One subsystem of AGORA2 Anaerostipes sp 3 2 56FAA, a genome-scale metabolic model of Anaerostipes sp 3 2 56FAA, version 2.01: 25 reactions and 32 genes.

1. (S)-2-methylbutanoyl-CoA:oxygen 2,3-oxidoreductase, EC 1.3.8.1
   2 2-methylbutanoyl-CoA(4-) + O2 => 2 2-methylcrotonoyl-CoA(4-) + 2 H2O  (cytosol)
   Genes: 665937.3.peg.1123 or (665937.3.peg.2020 and 665937.3.peg.2023 and 665937.3.peg.960) or 665937.3.peg.2427 or 665937.3.peg.841 or 665937.3.peg.915
   MetaNetX MNXR79601

2. acyl-CoA dehydrogenase (Isobutiryl-CoA), EC 1.3.8.1
   2 isobutyryl-CoA(4-) + O2 => 2 2-Methylprop-2-enoyl-CoA + 2 H2O  (cytosol)
   Genes: 665937.3.peg.1123 or (665937.3.peg.2020 and 665937.3.peg.2023 and 665937.3.peg.960) or 665937.3.peg.2427 or 665937.3.peg.841 or 665937.3.peg.915
   MetaNetX MNXR428

3. dihydroxy-acid dehydratase (2,3-dihydroxy-3-methylbutanoate), EC 4.2.1.9
   (R)-2,3-Dihydroxy-3-methylbutanoate => 3-methyl-2-oxobutanoate + H2O  (cytosol)
   Genes: 665937.3.1005.peg or 665937.3.641.peg
   MetaNetX MNXR68691

4. 3-methyl-2-oxobutanoate synthase, EC 2.3.3.13, 4.1.3.12
   3-Carboxy-3-hydroxy-4-methylpentanoate + CoA + H+ <=> 3-methyl-2-oxobutanoate + Acetyl-CoA + H2O  (cytosol)
   Genes: 665937.3.759.peg or 665937.3.760.peg
   MetaNetX MNXR3135

5. Valine Transaminase, EC 2.6.1.42, 2.6.1.6
   2-Oxoglutarate + L-valine <=> 3-methyl-2-oxobutanoate + L-glutamate  (cytosol)
   Genes: 665937.3.2694_18.peg
   KEGG R01214; MetaNetX MNXR96230

6. Isoleucine Transaminase, EC 2.6.1.42
   2-Oxoglutarate + L-isoleucine <=> 3-methyl-2-oxopentanoate + L-glutamate  (cytosol)
   Genes: 665937.3.2694_18.peg
   Rhea 24804; KEGG R02199; MetaNetX MNXR96228

7. Leucine Transaminase, EC 2.6.1.42, 2.6.1.6, 2.6.1.67
   2-Oxoglutarate + L-leucine <=> 4-methyl-2-oxopentanoate + L-glutamate  (cytosol)
   Genes: 665937.3.2694_18.peg
   Rhea 18324; KEGG R01090; MetaNetX MNXR96229

8. 3 hydroxyisobutyrate dehydrogenase, EC 1.1.1.31
   3-hydroxy-2-methylpropanoate + NAD+ => 2-methyl-3-oxopropanoate + H+ + NADH  (cytosol)
   Genes: 665937.3.peg.2426
   MetaNetX MNXR2960

9. (2R,3S)-3-methylmalate:NAD+ oxidoreductase
   D-erythro-3-Methylmalate + NAD+ => 2-Oxobutanoate + CO2 + NADH  (cytosol)
   Genes: 665937.3.1004.peg

10. (S)-2-Aceto-2-hydroxybutanoate pyruvate-lyase (carboxylating), EC 2.2.1.6
   2-Oxobutanoate + Hydroxy ethyl Thiamin diphosphate <=> (S)-2-Aceto-2-hydroxybutanoate + Thiamine diphosphate  (cytosol)
   Genes: 665937.3.1006_6.peg or 665937.3.1194_7.peg or 665937.3.1623_6.peg or 665937.3.2420_6.peg or 665937.3.2421_7.peg
   MetaNetX MNXR79679

11. (S)-2-Aceto-2-hydroxybutanoate isomerase, EC 1.1.1.86, 5.4.99.3
   (S)-2-Aceto-2-hydroxybutanoate <=> (R)-3-Hydroxy-3-methyl-2-oxopentanoate  (cytosol)
   Genes: 665937.3.peg.1195
   MetaNetX MNXR76597

12. (R)-2,3-Dihydroxy-3-methylpentanoate:NADP+ oxidoreductase, EC 1.1.1.86
   (R)-2,3-Dihydroxy-3-methylpentanoate + NADP+ <=> (R)-3-Hydroxy-3-methyl-2-oxopentanoate + H+ + NADPH  (cytosol)
   Genes: 665937.3.peg.1195
   MetaNetX MNXR83171

13. ketol-acid reductoisomerase (2-Acetolactate), EC 1.1.1.86
   (S)-2-Aceto-2-hydroxybutanoate + H+ + NADPH <=> (R)-2,3-Dihydroxy-3-methylpentanoate + NADP+  (cytosol)
   Genes: 665937.3.1195.peg

14. Dihydroxy-acid dehydratase (2,3-dihydroxy-3-methylpentanoate), EC 4.2.1.9
   (R)-2,3-Dihydroxy-3-methylpentanoate => 3-methyl-2-oxopentanoate + H2O  (cytosol)
   Genes: 665937.3.1005.peg or 665937.3.641.peg
   MetaNetX MNXR79704

15. pyruvatethiamin diphosphate acetaldehydetransferase, EC 2.2.1.6
   H+ + Pyruvate + Thiamine diphosphate => CO2 + Hydroxy ethyl Thiamin diphosphate  (cytosol)
   Genes: (665937.3.peg.1006 and 665937.3.peg.1194) or (665937.3.peg.2420 and 665937.3.peg.2421)
   MetaNetX MNXR73600

16. 2-Acetolactate pyruvate-lyase (carboxylating), EC 2.2.1.6
   (S)-2-Acetolactate + Thiamine diphosphate <=> Hydroxy ethyl Thiamin diphosphate + Pyruvate  (cytosol)
   Genes: 665937.3.1006_6.peg or 665937.3.1194_7.peg or 665937.3.1623_6.peg or 665937.3.2420_6.peg or 665937.3.2421_7.peg
   MetaNetX MNXR70454

17. 3-isopropylmalate dehydrogenase (EC 1.1.1.85)
   3-Carboxy-2-hydroxy-4-methylpentanoate + NAD+ <=> 3-Carboxy-4-methyl-2-oxopentanoate + H+ + NADH  (cytosol)
   Genes: 665937.3.1004.peg
   MetaNetX MNXR3132

18. 2-Oxo-4-methyl-3-carboxypentanoate decarboxylation, EC 1.1.1.85
   3-Carboxy-4-methyl-2-oxopentanoate + H+ => 4-methyl-2-oxopentanoate + CO2  (cytosol)
   MetaNetX MNXR3962

19. 3-isopropylmalate dehydratase, EC 4.2.1.33
   3-Carboxy-2-hydroxy-4-methylpentanoate <=> 2-Isopropylmaleate + H2O  (cytosol)
   Genes: 665937.3.794_15.peg or 665937.3.795_15.peg or 665937.3.796_16.peg or 665937.3.797_15.peg or 665937.3.798_16.peg
   MetaNetX MNXR3134

20. 2-isopropylmalate hydratase, EC 4.2.1.33
   2-Isopropylmaleate + H2O <=> 3-Carboxy-3-hydroxy-4-methylpentanoate  (cytosol)
   Genes: 665937.3.794_15.peg or 665937.3.795_15.peg or 665937.3.796_16.peg or 665937.3.797_15.peg or 665937.3.798_16.peg
   MetaNetX MNXR3133

21. ketol-acid reductoisomerase (2,3-dihydroxy-3-methylbutanoate), EC 1.1.1.86
   (R)-2,3-Dihydroxy-3-methylbutanoate + NADP+ <=> (S)-2-Acetolactate + H+ + NADPH  (cytosol)
   Genes: 665937.3.1195.peg
   MetaNetX MNXR69294

22. (S)-2-Acetolactate isomerase, EC 5.4.99.3, 1.1.1.86
   (S)-2-Acetolactate <=> 2-Oxo-3-hydroxyisovalerate  (cytosol)
   Genes: 665937.3.1195.peg
   MetaNetX MNXR74397

23. ketol-acid reductoisomerase (2,3-dihydroxy-3-methylbutanoate), EC 1.1.1.86
   (R)-2,3-Dihydroxy-3-methylbutanoate + NADP+ <=> 2-Oxo-3-hydroxyisovalerate + H+ + NADPH  (cytosol)
   Genes: 665937.3.1195.peg
   MetaNetX MNXR74267

24. 2-Methylacetyl-CoA thiolase, EC 2.3.1.16
   2-methylacetoacetyl-CoA(4-) + CoA => Acetyl-CoA + Propanoyl-CoA  (cytosol)
   Genes: 665937.3.peg.2424
   MetaNetX MNXR342

25. 3-oxoacid CoA-transferase (Succinyl-CoA: acetoacetate), EC 2.8.3.5
   Acetoacetate + Succinyl-CoA <=> Acetoacetyl-CoA + Succinate  (cytosol)
   Genes: 665937.3.peg.386
   MetaNetX MNXR3946

Subsystem: Valine, leucine, and isoleucine metabolism